EMBL GEMs Actinopolyspora xinjiangensis DSM 46732, a genome-scale metabolic model of Actinopolyspora xinjiangensis DSM 46732: subsystems with one or two reactions
The model file names no subsystems; reactions are grouped by the subsystem or pathway that their identifiers have in BiGG, VMH, KEGG or MetaCyc, so a group may be only a fragment of its pathway.

1. Dehydrogluconokinase, EC 2.7.1.13
   ATP + 2 H+ + 2-Dehydro-D-gluconate -> ADP + 6-Phospho-2-dehydro-D-gluconate  (cytosol)
   Genes: WP_092596229.1
2. Phosphogluconate 2 dehydrogenase, EC 1.1.1.43
   NADPH + 6-Phospho-2-dehydro-D-gluconate <-> 6-Phospho-D-gluconate + 2 H+ + NADP+  (cytosol)
   Genes: WP_092600929.1
Subsystem: Glycolysis

1. 3 Hydroxyacyl ACPCoA Transacylase
   (R)-3-Hydroxydecanoyl-[acyl-carrier protein] + CoA <-> Acyl carrier protein + (R)-Hydroxydecanoyl-CoA  (cytosol)
2. 3R  3 Hydroxyacyl CoANADP oxidoreductase, EC 1.1.1.36
   3-Oxodecanoyl-CoA + H+ + NADPH <-> NADP+ + (R)-Hydroxydecanoyl-CoA  (cytosol)
   Genes: WP_092602459.1
Subsystem: PHAs Metabolism

1. 3-oxoadipyl-CoA thiolase, EC 2.3.1.174
   CoA + 3-Oxoadipyl-CoA -> Acetyl-CoA + Succinyl-CoA  (cytosol)
   Genes: WP_092604001.1
Subsystem: Benzoate degradation

1. 5 carboxymethyl 2 hydroxymuconate delta isomerase, EC 5.3.3.10
   5-Carboxymethyl-2-hydroxymuconate -> 5-Carboxy-2-oxohept-3-enedioate  (cytosol)
2. 2-hydroxyhepta-2,4-diene-1,7-dioate isomerase
   2-Hydroxyhepta-2-4-dienedioate <-> 2-Oxohept-3-ene-1,7-dioate  (cytosol)
   Genes: WP_043572289.1
Subsystem: Tyrosine metabolism

1. Phosphoacetylglucosamine mutase, EC 5.4.2.3
   N-Acetyl-D-glucosamine 6-phosphate <-> N-Acetyl-D-glucosamine 1-phosphate  (cytosol)
   Genes: WP_092597478.1
Subsystem: Aminosugars metabolism

1. Acetyl-CoA synthase (propionate), EC 6.2.1.17
   ATP + CoA + Propionate (n-C3:0) -> AMP + Propanoyl-CoA + Diphosphate  (cytosol)
   Genes: WP_092604674.1
2. Propionyl-CoA carboxylase, EC 6.4.1.3
   ATP + Bicarbonate + Propanoyl-CoA -> ADP + H+ + (S)-Methylmalonyl-CoA + Phosphate  (cytosol)
   Genes: WP_092602903.1 or (WP_092601460.1 and WP_092602521.1)
Subsystem: Propanoate metabolism

1. Deoxycytidine kinase, EC 2.7.1.145, 2.7.1.213, 2.7.1.74
   ATP + Deoxycytidine -> ADP + DCMP + H+  (cytosol)
Subsystem: Nucleotides and nucleic acids

1. Adenosine kinase
   Adenosine + GTP -> AMP + GDP + H+  (cytosol)
   Genes: WP_092603957.1
2. Adenosine kinase
   Adenosine + DGTP -> AMP + DGDP + H+  (cytosol)
   Genes: WP_092603957.1
Subsystem: Purine synthesis

1. 4 amino 5 hydroxymethyl 2 methylpyrimidine synthetase
   5-amino-1-(5-phospho-D-ribosyl)imidazole + 2 H+ -> 4-Amino-5-hydroxymethyl-2-methylpyrimidine + Glycolaldehyde + Phosphate  (cytosol)
   Genes: WP_092596840.1
2. Thiaminase, EC 3.5.99.2
   H2O + Thiamin -> 4-Amino-5-hydroxymethyl-2-methylpyrimidine + 4-Methyl-5-(2-hydroxyethyl)-thiazole + H+  (cytosol)
   Genes: WP_092601669.1
Subsystem: Thiamine metabolism

1. Phosphoribosylaminoimidazole carboxylase, EC 4.1.1.21
   5-amino-1-(5-phospho-D-ribosyl)imidazole + CO2 <-> 5-amino-1-(5-phospho-D-ribosyl)imidazole-4-carboxylate + H+  (cytosol)
   Genes: (WP_092595931.1 and WP_092596048.1) or (WP_092596048.1 and WP_092597123.1)
Subsystem: IMP Biosynthesis

1. L-alanine dehydrogenase, EC 1.4.1.1
   L-Alanine + H2O + NAD+ -> H+ + NADH + Ammonium + Pyruvate  (cytosol)
   Genes: WP_092601857.1
2. Ornithine transacetylase, EC 2.3.1.35
   N2-Acetyl-L-ornithine + L-Glutamate <-> N-Acetyl-L-glutamate + Ornithine  (cytosol)
   Genes: WP_092597143.1 or WP_092604089.1
Subsystem: Amino Acid Metabolism

1. D-alanine transaminase, EC 2.6.1.21
   2-Oxoglutarate + D-Alanine <-> D-Glutamate + Pyruvate  (cytosol)
Subsystem: Stickland Reaction

1. Allantoin transport in via proton symport
   Allantoin [extracellular space] + H+ [extracellular space] <-> Allantoin [cytosol] + H+ [cytosol]
2. Nucleoside diphosphate kinase  ATPIDP, EC 2.7.4.6
   ATP + IDP -> ADP + ITP  (cytosol)
   Genes: WP_043577233.1
Subsystem: Purine metabolism

1. S-adenosylmethione:2-demthylmenaquinone methyltransferase (menaquinone 8)
   2-Demethylmenaquinone 8 + S-Adenosyl-L-methionine + H+ -> S-Adenosyl-L-homocysteine + Menaquinol 8  (cytosol)
   Genes: WP_092603507.1
Subsystem: Ubiquinone Biosynthesis

1. Betaine-aldehyde dehydrogenase, EC 1.2.1.8
   Betaine aldehyde + H2O + NAD+ -> Glycine betaine + 2 H+ + NADH  (cytosol)
   Genes: WP_092604314.1
2. Glycine-cleavage complex, EC 1.4.4.2
   Glycine + H+ + Lipoylprotein -> CO2 + S Aminomethyldihydrolipoylprotein  (cytosol)
   Genes: WP_092603976.1
Subsystem: Glycine, serine and threonine metabolism

1. Beta-glucosidase, EC 3.2.1.74
   H2O + Cellobiose -> 2 D-Glucose  (cytosol)
   Genes: WP_092599782.1 or WP_092601484.1
2. Alpha glucosidase, EC 3.2.1.20
   H2O + Maltose -> 2 D-Glucose  (cytosol)
   Genes: WP_092599719.1
Subsystem: Starch and sucrose metabolism

1. Biotin synthase, EC 2.8.1.6
   Dethiobiotin + 2 Sulfur -> Biotin + H+ + Hydrogen sulfide  (cytosol)
   Genes: WP_092599927.1
Subsystem: Coenzymes and prosthetic groups

1. Choline dehydrogenase, EC 1.1.1.1
   Choline + NAD+ -> Betaine aldehyde + H+ + NADH  (cytosol)
   Genes: WP_092598066.1 or WP_092604352.1
2. D amino acid oxidase, EC 1.4.3.3
   D-Alanine + H2O + O2 -> Hydrogen peroxide + Ammonium + Pyruvate  (cytosol)
   Genes: WP_092598473.1
Subsystem: Other Amino Acid Metabolism

1. 2-dehydro-3-deoxy-D-gluconate transport via proton symport, reversible
   2-Dehydro-3-deoxy-D-gluconate [extracellular space] + H+ [extracellular space] <-> 2-Dehydro-3-deoxy-D-gluconate [cytosol] + H+ [cytosol]
2. D sorbitol transport in via proton symport
   H+ [extracellular space] + D-Sorbitol [extracellular space] -> H+ [cytosol] + D-Sorbitol [cytosol]
Subsystem: Secondary transporters

1. Dihydroneopterin aldolase
   Dihydroneopterin -> Glycolaldehyde + 2 Amino 4 hydroxy 6 hydroxymethyl 7 8 dihydropteridine  (cytosol)
Subsystem: Folate biosynthesis

1. 1,2-Dihydroxy-1,2-dihydrophenylacetyl-CoA Hydratase/Isomerase/Ketothiolase complex
   CoA + 2 H2O + 1,2-Dihydroxy-1,2-dihydrophenylacetyl-CoA -> (3S)-3-Hydroxyadipyl-CoA + Acetyl-CoA + H+ + H2  (cytosol)
   Genes: WP_092598283.1 and WP_092602547.1 and WP_092604001.1
Subsystem: Phenylacetyl-CoA pathway

1. GTP cyclohydrolase II
   GTP + 3 H2O -> Formate + 2 H+ + Diphosphate + 2 5 Diamino 6 hydroxy 4 5 phosphoribosylamino pyrimidine  (cytosol)
   Genes: WP_092598586.1 or WP_092603920.1
2. Diaminohydroxyphosphoribosylaminopyrimidine deaminase
   H+ + H2O + 2 5 Diamino 6 hydroxy 4 5 phosphoribosylamino pyrimidine -> 5-Amino-6-(5'-phosphoribosylamino)uracil + Ammonium  (cytosol)
   Genes: WP_092603758.1
Subsystem: Riboflavin metabolism

1. Formate dehydrogenase, EC 1.2.1.2
   Formate + NAD+ -> CO2 + NADH  (cytosol)
   Genes: WP_092600477.1 and WP_092601264.1
Subsystem: Methane metabolism

1. FMN dependent monooxygenase  hexanesulfonate
   O2 + Flavin mononucleotide reduced + Hexanesulfonate -> FMN + H+ + H2O + Sulfite + Hexanal  (cytosol)
   Genes: WP_092603066.1
2. FMN dependent monooxygenase  taurine
   O2 + Taurine + Flavin mononucleotide reduced -> FMN + H+ + H2O + Sulfite + Aminoacetaldehyde  (cytosol)
   Genes: WP_092603066.1
Subsystem: Phosphate and sulfur

1. FRDO, EC 1.18.1.2
   NADP+ + Reduced ferredoxin <-> H+ + NADPH + Oxidized ferredoxin  (cytosol)
   Genes: WP_092604292.1 and WP_092604344.1
Subsystem: Respiratory chain

1. Glycine cleavage complex, EC 2.1.2.10
   5,6,7,8-Tetrahydrofolate + S Aminomethyldihydrolipoylprotein -> 5,10-Methylenetetrahydrofolate + Ammonium + Dihydrolipolprotein  (cytosol)
   Genes: WP_092599922.1 or (WP_092599922.1 and WP_092602047.1)
Subsystem: One carbon pool by folate

1. Gamma-hydroxybutyrate dehydrogenase (NADPH), EC 1.1.1.-, 1.1.1.
   H+ + NADPH + Succinic semialdehyde <-> Gamma-hydroxybutyrate + NADP+  (cytosol)
   Genes: WP_092598771.1
2. Inositol 2-dehydrogenase, EC 1.1.1.18
   Myo-Inositol + NAD+ -> H+ + NADH + 2-Inosose  (cytosol)
   Genes: WP_092598900.1 or WP_092602597.1
Subsystem: Central Metabolism

1. Beta-glucuronidase (tryptophanyl)
   H2O + Tryptophanyl-beta-D-glucuronide -> D-Glucuronate + H+ + L-Tryptophan  (cytosol)
   Genes: WP_092604279.1
2. Glucuronosyltransferase (tryptophanyl)
   L-Tryptophan + UDP-D-glucuronate <-> UDP + Tryptophanyl-beta-D-glucuronide  (cytosol)
Subsystem: Galactose metabolism

1. Glucan hydrolysis by beta-1,4- and beta-1,3 glucosidase
   3 H2O + Beta-1,3/1,4-glucan (Barley, n=4, Glc beta1->3,4 Glc) -> 4 D-Glucose  (cytosol)
   Genes: WP_092599782.1 or WP_092601484.1 or WP_092603088.1
2. Glucan hydrolysis by beta-1,4- and beta-1,3 glucosidase
   5 H2O + Beta-1,3/1,4-glucan (Barley, n=6, Glc beta1->3,4 Glc) -> 6 D-Glucose  (cytosol)
   Genes: WP_092599782.1 or WP_092601484.1 or WP_092603088.1
Subsystem: Glucan Metabolism

1. Glutamate dehydrogenase  NAD, EC 1.4.1.4
   L-Glutamate + H2O + NAD+ -> 2-Oxoglutarate + H+ + NADH + Ammonium  (cytosol)
   Genes: WP_092601222.1
2. Glutamate synthase (NADPH), EC 1.4.1.13
   2-Oxoglutarate + L-Glutamine + H+ + NADPH -> 2 L-Glutamate + NADP+  (cytosol)
   Genes: WP_092604212.1 and WP_092604213.1
Subsystem: Glutamate metabolism

1. Glycolate oxidase, EC 1.1.3.15
   Glycolate + O2 -> Glyoxylate + Hydrogen peroxide  (cytosol)
   Genes: WP_092597502.1 or WP_092597891.1 or WP_092604264.1 or (WP_092601833.1 and WP_092601835.1 and WP_092601837.1)
2. Glyoxylate oxidase
   Glyoxylate + H2O + NAD+ -> 2 H+ + NADH + Oxalate  (cytosol)
   Genes: WP_092597816.1
Subsystem: Glyoxylate and dicarboxylate metabolism

1. HCO3 equilibration reaction, EC 4.2.1.1
   CO2 + H2O <-> H+ + Bicarbonate  (cytosol)
   Genes: WP_092600927.1 (can also be spontaneous)
Subsystem: Butanoate metabolism

1. Hydroxymethylglutaryl-CoA lyase, EC 4.1.3.4
   Hydroxymethylglutaryl CoA -> Acetoacetate + Acetyl-CoA  (cytosol)
   Genes: WP_092596116.1
Subsystem: Terpenoid backbone biosynthesis

1. Potassium transport out via proton antiport
   Potassium [cytosol] + H+ [extracellular space] -> H+ [cytosol] + Potassium [extracellular space]
   Genes: WP_092596176.1 or WP_092596177.1 or WP_092596178.1 or WP_092596179.1 or WP_092604260.1
2. Nitrite transport, extracellular
   Nitrite [cytosol] -> Nitrite [extracellular space]
   Genes: WP_092598890.1
Subsystem: Channel-type facilitator

1. Laminaribiase
   H2O + Laminaribiose -> 2 D-Glucose  (cytosol)
   Genes: WP_092599782.1 or WP_092601484.1
2. Laminarinase (extracellular)
   14 H2O + Laminarin (n=30 repeat units, beta -1,3 glc) -> 15 Laminaribiose  (extracellular space)
   Genes: WP_092603088.1
Subsystem: Laminarine Metabolism

1. Myo Inositol 1 phosphate synthase, EC 5.5.1.4
   D-Glucose 6-phosphate -> 1D-myo-Inositol 1-phosphate  (cytosol)
   Genes: WP_092598909.1 or WP_092602700.1
Subsystem: Inositol phosphate metabolism

1. Methylmalonate-semialdehyde dehydrogenase (propanol), EC 1.2.1.87
   CoA + NAD+ + Propanal <-> H+ + NADH + Propanoyl-CoA  (cytosol)
   Genes: WP_092601346.1
Subsystem: 1 2 Propanediol Catabolism

1. Methylmalonate-semialdehyde dehydrogenase (malonic semialdehyde), EC 1.2.1.27
   CoA + Malonate semialdehyde + NAD+ -> Acetyl-CoA + CO2 + NADH  (cytosol)
   Genes: WP_092601346.1
Subsystem: Inositol Metabolism

1. Mannitol dehydrogenase (fructose), EC 1.1.1.67
   NAD+ + D-Mannitol -> D-Fructose + H+ + NADH  (cytosol)
   Genes: WP_092602684.1
2. Mannitol dehydrogenase, EC 1.1.1.255
   NAD+ + D-Mannitol <-> H+ + D-Mannose + NADH  (cytosol)
   Genes: WP_092602684.1
Subsystem: Mannitol Metabolism

1. NAPRTase, EC 2.4.2.11
   H+ + Nicotinate + 5-Phospho-alpha-D-ribose 1-diphosphate -> Nicotinate D-ribonucleotide + Diphosphate  (cytosol)
   Genes: WP_092603179.1
Subsystem: Nicotinate and nicotinamide metabolism

1. Ammomnium proton dissociation
   H+ + Ammonia <-> Ammonium  (cytosol)
   Genes: none (spontaneous)
Subsystem: Other

1. Nucleoside-triphosphatase (ATP), EC 3.6.4.9
   ATP + H2O -> ADP + H+ + Phosphate  (cytosol)
   Genes: WP_092596832.1 or WP_092602073.1 or WP_092602108.1
2. ATP maintenance requirement, EC 3.6.1.15, 3.6.1.3, 3.6.1.5
   ATP + H2O -> ADP + H+ + Phosphate  (cytosol)
   Genes: none (spontaneous)
Subsystem: Biomass and maintenance functions

1. Oxalate decarboxylase, EC 4.1.1.2
   H+ + Oxalate -> CO2 + Formate  (cytosol)
Subsystem: Photorespiration/Glyoxylate Degredation

1. Pyruvate dehydrogenase (lipoamide), EC 1.2.4.1
   H+ + Pyruvate + Lipoamide -> CO2 + S-Acetyldihydrolipoamide  (cytosol)
   Genes: WP_092602828.1 and WP_092602830.1
2. Pyruvate dehydrogenase (dihydrolipoamide) reversible, EC 2.3.1.12
   CoA + S-Acetyldihydrolipoamide <-> Acetyl-CoA + Dihydrolipoamide  (cytosol)
Subsystem: Gluconeogenesis

1. Phenylacetyl-CoA oxygenase/reductase
   H2 + O2 + Phenylacetyl-CoA -> 1,2-Dihydroxy-1,2-dihydrophenylacetyl-CoA  (cytosol)
   Genes: WP_043571333.1 and WP_092602541.1 and WP_092602543.1 and WP_092602545.1 and WP_092602895.1
Subsystem: Phenylalanine metabolism

1. Polyphosphate kinase
   ATP + Diphosphate -> ADP + Inorganic triphosphate  (cytosol)
   Genes: WP_092600388.1
Subsystem: Respiration

1. 4'-Phosphopantothenate:L-cysteine ligase, EC 6.3.2.5
   D-4'-Phosphopantothenate + ATP + L-Cysteine -> N-((R)-4-Phosphopantothenoyl)-L-cysteine + AMP + H+ + Diphosphate  (cytosol)
   Genes: WP_092601106.1
Subsystem: CoA Biosynthesis

1. Pyridoxine oxidase, EC 1.4.3.5
   O2 + Pyridoxine -> Hydrogen peroxide + Pyridoxal  (cytosol)
   Genes: WP_092596607.1
Subsystem: Vitamin B6 metabolism

1. Pyridoxal oxidase, EC 1.4.3.5
   2 Hydrogen peroxide + Pyridoxamine -> 2 H2O + Ammonium + 0.5 O2 + Pyridoxal  (cytosol)
   Genes: WP_092596607.1
Subsystem: Pyridoxine Metabolism

1. Raffinose transport via ABC system (import)
   ATP [cytosol] + H2O [cytosol] + Raffinose [extracellular space] -> ADP [cytosol] + H+ [cytosol] + Phosphate [cytosol] + Raffinose [cytosol]
   Genes: WP_092598869.1 and WP_092599765.1 and WP_092604050.1
Subsystem: ATP-driven transport

1. Raffinose hydrolyzing enzyme, EC 3.2.1.26
   H2O + Raffinose -> D-Fructose + Melibiose  (cytosol)
Subsystem: Raffinose Metabolism

1. Sulfate adenylyltransferase, EC 2.7.7.4
   ATP + H+ + Sulfate -> Adenosine 5'-phosphosulfate + Diphosphate  (cytosol)
   Genes: WP_092601370.1 and WP_092601584.1
Subsystem: Nucleotides

1. SHCHCS
   Isochorismate + Succinic semialdehyde -> 2-Succinyl-6-hydroxy-2,4-cyclohexadiene-1-carboxylate + Pyruvate  (cytosol)
   Genes: WP_092603491.1
2. SHCHF2
   Fe2+ + Sirohydrochlorin 2 -> 2 H+ + Siroheme  (cytosol)
   Genes: WP_092600229.1
Subsystem: Cofactor Metabolism

1. Succinyl-coA reductase (NADPH), EC 1.2.1.76
   H+ + NADPH + Succinyl-CoA <-> CoA + NADP+ + Succinic semialdehyde  (cytosol)
   Genes: WP_092604232.1
Subsystem: Oxidoreduction of electron transfer metabolites

1. Hydrogen peroxide reductase (thioredoxin), EC 1.11.1.16
   Hydrogen peroxide + Reduced thioredoxin -> 2 H2O + Oxidized thioredoxin  (cytosol)
   Genes: (WP_043569638.1 and WP_092603205.1) or (WP_092601709.1 and WP_092603205.1) or (WP_092602891.1 and WP_092603205.1)
Subsystem: Cofactor and Prosthetic Group Metabolism

1. Tryptophan transaminase, EC 2.6.1.27
   2-Oxoglutarate + L-Tryptophan <-> L-Glutamate + Indolepyruvate  (cytosol)
   Genes: WP_092597950.1 or WP_092602313.1 or WP_092603675.1
Subsystem: Tryptophan metabolism

1. UDP-N-acetyl-D-glucosamine 2-epimerase (Hydrolysis), EC 5.1.3.7
   H2O + UDP-N-acetyl-D-glucosamine -> N-Acetyl-D-mannosamine + H+ + UDP  (cytosol)
   Genes: WP_092603077.1
Subsystem: Aminosugar metabolism

1. Urease, EC 3.5.1.5
   2 H+ + H2O + Urea -> CO2 + 2 Ammonium  (cytosol)
   Genes: WP_043576948.1 and WP_092601800.1 and WP_092601802.1
Subsystem: UREA CYCLE